Organism: Lentilactobacillus kefiri. Proteins placed by automatic annotation (unreviewed entries).

Sub-pathway: L-serine from 3-phospho-D-glycerate
Step 1 of 3: phosphoglycerate dehydrogenase (EC 1.1.1.95); 2-oxoglutarate reductase (EC 1.1.1.399). Genes: serA (LKE01_18400, A0A511DW03)
  (2R)-3-phosphoglycerate + NAD(+) = 3-phosphooxypyruvate + NADH + H(+) [RHEA:12641]
  (R)-2-hydroxyglutarate + NAD(+) = 2-oxoglutarate + NADH + H(+) [RHEA:49612]
Step 2 of 3: phosphoserine transaminase (EC 2.6.1.52). Genes: serC (LKE01_18410, A0A511DW04)
  O-phospho-L-serine + 2-oxoglutarate = 3-phosphooxypyruvate + L-glutamate [RHEA:14329]
  4-(phosphooxy)-L-threonine + 2-oxoglutarate = (R)-3-hydroxy-2-oxo-4-phosphooxybutanoate + L-glutamate [RHEA:16573]

Pathway: L-serine biosynthesis (amino-acid biosynthesis) in Lentilactobacillus kefiri.
